Organism: Zobellella denitrificans F13-1, genome GCF_002407485.1 (Gammaproteobacteria); 17 of 27 orthologous groups of one pathway present.

- FimT, Type IV pilus assembly protein FimT or FimU (COG4970): AN401_RS02820 (WP_232513370.1, 170 aa), AN401_RS19375 (WP_094039026.1, 148 aa)
- GspD, Type II/type III secretion systems/type IV pilus secretin GspD/PulD/PilQ/YscC/InvG/EscC/HrcC,GspD/ SctC family (COG1450): AN401_RS19340 (WP_096780234.1, 694 aa)
- GspE, Type II secretion system/type IV pilus assembly ATPase GspE/PulE/PilB (COG2804): AN401_RS16195 (WP_096779924.1, 571 aa), AN401_RS19390 (WP_094039029.1, 571 aa)
- GspF, Type II secretion system/type IV pilus membrane platform protein GspF/PulF/PilC (COG1459): AN401_RS16200 (WP_094041121.1, 408 aa), AN401_RS19385 (WP_094039028.1, 406 aa)
- GspL, Type II secretion system/type IV pilus alignment protein GspL/PulL/PilM (COG4972): AN401_RS15715 (WP_096780389.1, 340 aa), AN401_RS19355 (WP_096780235.1, 360 aa)
- GspM, Type II secretion system/type IV pilus alignment protein GspM/PulM/PilN (COG3166): AN401_RS15710 (WP_096779877.1, 186 aa)
- GspO, Type II secretion system/type IV prepilin peptidase GspO/PulO/PilD (COG1989): AN401_RS16205 (WP_096779925.1, 284 aa)
- GspO, Type II secretion system/type IV prepilin peptidase GspO/PulO/PilD (COG2165): AN401_RS19380 (WP_094039027.1, 143 aa)
- ComE, Type II secretion system/DNA uptake membrane channel ComE/HofQ (COG4796): AN401_RS15695 (WP_232513333.1, 675 aa)
- PilO, Type II secretion system/type IV pilus alignment protein PilO (COG3167): AN401_RS15705 (WP_094040107.1, 193 aa)
- FimV, Type IV pilus assembly protein FimV (COG3170): AN401_RS11090 (WP_096779390.1, 617 aa)
- PilA, Type IV pilus major pilin PilA (COG4969): AN401_RS16190 (WP_096779923.1, 147 aa)
- PilE, Type IV pilus minor pilin/pseudopilin PilE (COG4968): AN401_RS02815 (WP_094039143.1, 130 aa)
- PilF, Type IV pilus assembly pilotin PilF, contains TPR repeats (COG3063): AN401_RS00445 (WP_096778258.1, 203 aa), AN401_RS13310 (WP_094040150.1, 259 aa)
- PilT, Type IV pilus retraction ATPase PilT/PilU (COG2805): AN401_RS02250 (WP_094038547.1, 344 aa)
- PilV, Type IV pilus minor pilin/pseudopilin PilV (COG4967): AN401_RS19370 (WP_094039025.1, 133 aa), AN401_RS19645 (WP_157772143.1, 543 aa)
- PilW, Type IV pilus minor pilin/pseudopilin PilW (COG4966): AN401_RS02825 (WP_096778485.1, 211 aa)
Not found in this genome: EpsS (COG6003), GspC (COG3031), GspN (COG6001), GspS (COG6002), PulJ (COG4795), PilJ (COG6004), PilX (COG4726), PilY1 (COG3419), PilX2 (COG6006), PilY2 (COG6005)

Pathway or system: Type II secretion/Type IV pili.
